# Ribosome - Candidatus Rickettsia kotlanii
KEGG pathway rkt03010
Organism: Candidatus Rickettsia kotlanii (Prokaryotes > Bacteria > Alphaproteobacteria > Rickettsia)
Projected from a reference pathway through KEGG orthologs, so not all of it need apply to this organism.
Only part of this genome's gene assignments is listed here.
Class: Genetic Information Processing > Translation

Genes
  rplA (FLA4_05880): large subunit ribosomal protein L1 [K02863]
  rplJ (FLA4_05890): large subunit ribosomal protein L10 [K02864]
  rplK (FLA4_05870): large subunit ribosomal protein L11 [K02867]
  rplM (FLA4_07220): 50S ribosomal protein L13 [K02871]
  rplN (FLA4_00720): large subunit ribosomal protein L14 [K02874]
  rplO (FLA4_00630): large subunit ribosomal protein L15 [K02876]
  rplP (FLA4_00750): large subunit ribosomal protein L16 [K02878]
  rplQ (FLA4_00570): large subunit ribosomal protein L17 [K02879]
  rplR (FLA4_00660): large subunit ribosomal protein L18 [K02881]
  rplB (FLA4_00790): large subunit ribosomal protein L2 [K02886]
  rplT (FLA4_00140): large subunit ribosomal protein L20 [K02887]
  rplU (FLA4_02140): large subunit ribosomal protein L21 [K02888]
  rplV (FLA4_00770): large subunit ribosomal protein L22 [K02890]
  rplW (FLA4_00800): large subunit ribosomal protein L23 [K02892]
  rplX (FLA4_00710): large subunit ribosomal protein L24 [K02895]
  rplY (FLA4_00100): large subunit ribosomal protein L25 [K02897]
  rpmA (FLA4_02150): large subunit ribosomal protein L27 [K02899]
  rpmB (FLA4_05430): large subunit ribosomal protein L28 [K02902]
  rpmC (FLA4_00740): large subunit ribosomal protein L29 [K02904]
  rplC (FLA4_00820): large subunit ribosomal protein L3 [K02906]
  rpmD (FLA4_00640): large subunit ribosomal protein L30 [K02907]
  rpmE (FLA4_05440): large subunit ribosomal protein L31 [K02909]
  rpmG (FLA4_04010): large subunit ribosomal protein L33 [K02913]
  rpmH (FLA4_00150): large subunit ribosomal protein L34 [K02914]
  rpmI (FLA4_00130): large subunit ribosomal protein L35 [K02916]
  rplD (FLA4_00810): large subunit ribosomal protein L4 [K02926]
  rplE (FLA4_00700): large subunit ribosomal protein L5 [K02931]
  rplL (FLA4_05900): large subunit ribosomal protein L7/L12 [K02935]
  rplI (FLA4_04760): large subunit ribosomal protein L9 [K02939]
  rpsA (FLA4_10880): small subunit ribosomal protein S1 [K02945]
  rpsK (FLA4_00590): small subunit ribosomal protein S11 [K02948]
  rpsL (FLA4_05820): small subunit ribosomal protein S12 [K02950]
  rpsM (FLA4_00600): small subunit ribosomal protein S13 [K02952]
  rpsN (FLA4_00690): small subunit ribosomal protein S14 [K02954]
  rpsO (FLA4_10430): small subunit ribosomal protein S15 [K02956]
  rpsP (FLA4_04000): small subunit ribosomal protein S16 [K02959]
  rpsQ (FLA4_00730): small subunit ribosomal protein S17 [K02961]
  rpsR (FLA4_04750): small subunit ribosomal protein S18 [K02963]
  rpsS (FLA4_00780): small subunit ribosomal protein S19 [K02965]
  rpsB (FLA4_05250): small subunit ribosomal protein S2 [K02967]
  rpsT (FLA4_00560): small subunit ribosomal protein S20 [K02968]
  rpsU (FLA4_00250): small subunit ribosomal protein S21 [K02970]
  rpsC (FLA4_00760): small subunit ribosomal protein S3 [K02982]
  rpsD (FLA4_08650): small subunit ribosomal protein S4 [K02986]
  rpsE (FLA4_00650): small subunit ribosomal protein S5 [K02988]
  rpsF (FLA4_04740): small subunit ribosomal protein S6 [K02990]
  rpsG (FLA4_05830): small subunit ribosomal protein S7 [K02992]
  rpsH (FLA4_00680): small subunit ribosomal protein S8 [K02994]
  rpsI (FLA4_07230): small subunit ribosomal protein S9 [K02996]
